Pentose phosphate pathway in Lanius ludovicianus

Class: Carbohydrate degradation. Proteins placed by automatic annotation (unreviewed entries).

Sub-pathway: D-ribose 5-phosphate from D-ribulose 5-phosphate (non-oxidative stage)
Step 1 of 1: ribose-5-phosphate isomerase (EC 5.3.1.6). Genes: Rpia (LANLUD_R04009, A0A7K5RQ90)
  aldehydo-D-ribose 5-phosphate = D-ribulose 5-phosphate [RHEA:14657]

Sub-pathway: D-glyceraldehyde 3-phosphate and beta-D-fructose 6-phosphate from D-ribose 5-phosphate and D-xylulose 5-phosphate (non-oxidative stage)
Step 2 of 3: transaldolase (EC 2.2.1.2). Genes: Taldo1 (LANLUD_R07329, A0A7K5SDY9)
  D-sedoheptulose 7-phosphate + D-glyceraldehyde 3-phosphate = D-erythrose 4-phosphate + beta-D-fructose 6-phosphate [RHEA:17053]

Sub-pathway: D-ribulose 5-phosphate from D-glucose 6-phosphate (oxidative stage)
Step 2 of 3: 6-phosphogluconolactonase (EC 3.1.1.31); glucose-6-phosphate dehydrogenase (NADP(+)) (EC 1.1.1.49); glucose-6-phosphate dehydrogenase [NAD(P)(+)] (EC 1.1.1.363); glucose 1-dehydrogenase [NAD(P)(+)] (EC 1.1.1.47). Genes: H6pd (LANLUD_R00235, A0A7K5S283)
  6-phospho-D-glucono-1,5-lactone + H2O = 6-phospho-D-gluconate + H(+) [RHEA:12556]
  D-glucose 6-phosphate + NADP(+) = 6-phospho-D-glucono-1,5-lactone + NADPH + H(+) [RHEA:15841]
  D-glucose 6-phosphate + NAD(+) = 6-phospho-D-glucono-1,5-lactone + NADH + H(+) [RHEA:38215]
  2-deoxy-D-glucose 6-phosphate + NAD(+) = 2-deoxy-6-phospho-D-glucono-1,5-lactone + NADH + H(+) [RHEA:62064]
  D-galactose 6-phosphate + NAD(+) = 6-phospho-D-galactono-1,5-lactone + NADH + H(+) [RHEA:62076]
  D-glucose + NADP(+) = D-glucono-1,5-lactone + NADPH + H(+) [RHEA:14405]
  2-deoxy-D-glucose 6-phosphate + NADP(+) = 2-deoxy-6-phospho-D-glucono-1,5-lactone + NADPH + H(+) [RHEA:62068]
  D-glucosamine 6-phosphate + NADP(+) = 2-amino-2-deoxy-6-phospho-D-glucono-1,5-lactone + NADPH + 2 H(+) [RHEA:62088]
  D-glucose + NAD(+) = D-glucono-1,5-lactone + NADH + H(+) [RHEA:14293]
  D-galactose 6-phosphate + NADP(+) = 6-phospho-D-galactono-1,5-lactone + NADPH + H(+) [RHEA:62072]
  D-glucose 6-sulfate + NADP(+) = 6-sulfo-D-glucono-1,5-lactone + NADPH + H(+) [RHEA:62080]
Step 3 of 3: phosphogluconate dehydrogenase (NADP(+)-dependent, decarboxylating) (EC 1.1.1.44). Genes: Pgd (LANLUD_R01002, A0A7K5RDX2)
  6-phospho-D-gluconate + NADP(+) = D-ribulose 5-phosphate + CO2 + NADPH [RHEA:10116]
